# 29883.t000063 targets

Organism: Ricinus communis
Source: PlantRegMap
Method: promoter motif matches that lie in conserved elements or pass the FunTFBS conservation filter

Targets with a functional binding site (FunTFBS) (5):
30190.t000244, 29844.t000088, 30131.t000326, 29684.t000019, 29844.t000157

Targets with a motif in a conserved element (23):
28329.t000002, 29333.t000028, 29358.t000001, 29585.t000039, 29600.t000001, 29629.t000070, 29680.t000026, 29736.t000109, 29753.t000013, 29770.t000001, 29794.t000118, 29844.t000085, 29846.t000008, 29854.t000035, 29908.t000087, 29986.t000027, 30024.t000017, 30066.t000035, 30071.t000019, 30076.t000236, 30170.t000147, 30174.t000254, 30190.t000512
